Methionine Metabolism in Noviherbaspirillum autotrophicum TSA66
Subsystem of EMBL GEMs Noviherbaspirillum autotrophicum TSA66, a genome-scale metabolic model of Noviherbaspirillum autotrophicum TSA66. It holds 16 reactions and 17 genes.
The model file names no subsystems; reactions are grouped by the subsystem or pathway that their identifiers have in BiGG, VMH, KEGG or MetaCyc, so a group may be only a fragment of its pathway.

1. Homoserine O trans acetylase, EC 2.3.1.31
   Acetyl-CoA + L-Homoserine ⇌ CoA + O Acetyl L homoserine  (cytosol)
   Genes: WP_040039599.1 or WP_040040922.1 or (WP_040041662.1 and WP_040041663.1)

2. O acetylhomoserine  thiol  lyase, EC 2.5.1.49
   Hydrogen sulfide + O Acetyl L homoserine → Acetate + H+ + L-Homocysteine  (cytosol)
   Genes: WP_040038994.1 or WP_040040922.1 or WP_040040943.1

3. Adenosylhomocysteinase, EC 3.3.1.1
   S-Adenosyl-L-homocysteine + H2O ⇌ Adenosine + L-Homocysteine  (cytosol)
   Genes: WP_040041579.1

4. Methionine synthase, EC 2.1.1.13
   5-Methyltetrahydrofolate + L-Homocysteine → H+ + L-Methionine + 5,6,7,8-Tetrahydrofolate  (cytosol)
   Genes: WP_040040432.1 or WP_040041714.1

5. Methionine adenosyltransferase, EC 2.5.1.6
   ATP + H2O + L-Methionine → S-Adenosyl-L-methionine + Phosphate + Diphosphate  (cytosol)
   Genes: WP_040041580.1

6. Cytosine 5 methyltransferase, EC 2.1.1.37
   S-Adenosyl-L-methionine + Cytosine ⇌ S-Adenosyl-L-homocysteine + H+ + 5-Methylcytosine  (cytosol)

7. S-adenosylhomocysteine nucleosidase, EC 3.2.2.9
   S-Adenosyl-L-homocysteine + H2O → Adenine + S-Ribosyl-L-homocysteine  (cytosol)
   Genes: WP_040038919.1

8. Methionine oxidation (spontaneous)
   Hydrogen peroxide + L-Methionine → H2O + L-Methionine Sulfoxide  (cytosol)
   Genes: none (spontaneous)

9. L-methionine-S-oxide reductase, EC 1.8.4.14
   L-Methionine Sulfoxide + Reduced thioredoxin → H2O + L-Methionine + Oxidized thioredoxin  (cytosol)
   Genes: WP_040041540.1 or WP_040042121.1 or (WP_040039314.1 and WP_040041540.1) or (WP_040040759.1 and WP_040041540.1)

10. Methionine oxidation 2 (spontaneous)
   Hydrogen peroxide + L-Methionine → H2O + L-methionine-R-sulfoxide  (cytosol)
   Genes: none (spontaneous)

11. L-methionine-R-sulfoxide reductase, EC 1.8.4.14
   L-methionine-R-sulfoxide + Reduced thioredoxin → H2O + L-Methionine + Oxidized thioredoxin  (cytosol)
   Genes: WP_040038796.1 or WP_040041540.1 or (WP_040038796.1 and WP_040039314.1) or (WP_040038796.1 and WP_040040759.1)

12. METS, EC 2.1.1.13
   5-Methyltetrahydrofolate + L-Homocysteine → L-Methionine + 5,6,7,8-Tetrahydrofolate  (cytosol)
   Genes: WP_040040432.1 or WP_040041714.1

13. Homoserine O-succinyltransferase, EC 2.3.1.46
   L-Homoserine + Succinyl-CoA → CoA + O-Succinyl-L-homoserine  (cytosol)

14. O-succinylhomoserine lyase (L-cysteine), EC 2.5.1.48
   L-Cysteine + O-Succinyl-L-homoserine → L-Cystathionine + H+ + Succinate  (cytosol)
   Genes: WP_040040922.1

15. Cystathionine b-lyase, EC 4.4.1.8
   L-Cystathionine + H2O → L-Homocysteine + Ammonium + Pyruvate  (cytosol)
   Genes: WP_040040922.1 or WP_040041296.1

16. O-succinylhomoserine lyase (H2S), EC 2.5.1.48
   Hydrogen sulfide + O-Succinyl-L-homoserine → H+ + L-Homocysteine + Succinate  (cytosol)
   Genes: WP_040040922.1

Genes: WP_040041579.1, WP_040038919.1, WP_040038994.1, WP_040040922.1, WP_040040943.1, WP_040041296.1, WP_040039599.1, WP_040041662.1, WP_040041663.1, WP_040041580.1, WP_040040432.1, WP_040041714.1, WP_040041540.1, WP_040042121.1, WP_040039314.1, WP_040040759.1, WP_040038796.1